Solute transport > carrier-mediated transport > CPA superfamily > CPA-2 family > proton:monovalent cation antiporter (CHX)
Dioscorea dumetorum, MapMan bin assignment (PLAZA 5.0)

Identifier: 24.2.8.2.1
Parent bin: Solute transport > carrier-mediated transport > CPA superfamily > CPA-2 family

Genes assigned to this bin (19):
DDU256G0481, DDU273G0223, DDU272G0045, DDU178G0008, DDU324G0058, DDU272G0472, DDU274G0304, DDU059G0333, DDU324G0056, DDU729G0011, DDU739G0143, DDU743G0212, DDU526G0025, DDU469G0150, DDU103G0015, DDU637G0101, DDU347G0011, DDU272G0373, DDU743G0208
